ZG16B
Organism: Sus scrofa

Receptors in cell-cell communication lists:
- CXCR4 (C-X-C chemokine receptor type 4): listed by ConnectomeDB2025; inferred from the human pair; PMID 20802527
- TLR2: listed by ConnectomeDB2025; inferred from the human pair; PMID 20802527
- TLR4 (Toll-like receptor 4): listed by ConnectomeDB2025; inferred from the human pair; PMID 20802527
- TLR5: listed by ConnectomeDB2025; inferred from the human pair; PMID 20802527
- TLR6: listed by ConnectomeDB2025; inferred from the human pair; PMID 20802527